Valine, leucine and isoleucine degradation in unclassified Catabacter (metagenomic species pangenome msp_0348)
Subsystem of Gut microbiome atlas model msp_0348, a genome-scale metabolic model of unclassified Catabacter (metagenomic species pangenome msp_0348). It holds 6 reactions.
The model file names no subsystems; reactions are grouped by the subsystem or pathway that their identifiers have in BiGG, VMH, KEGG or MetaCyc, so a group may be only a fragment of its pathway.

- 2-Oxoglutarate + L-Leucine <=> L-Glutamate + 4MOP in the cytosol. L-Leucine:2-oxoglutarate aminotransferase (EC 2.6.1.42, 2.6.1.6, 2.6.1.67), no gene assigned.
- 2-Oxoglutarate + L-Valine <=> L-Glutamate + 3-Methyl-2-oxobutanoate in the cytosol. L-Valine:2-oxoglutarate aminotransferase (EC 2.6.1.42, 2.6.1.6), no gene assigned.
- 2-Oxoglutarate + L-Isoleucine <=> L-Glutamate + 3MOP in the cytosol. L-Isoleucine:2-oxoglutarate aminotransferase (EC 2.6.1.42), no gene assigned.
- ATP + Propionyl-CoA + H2CO3 => ADP + Phosphate + H+ + D-methylmalonyl-CoA in the cytosol. Propanoyl-CoA:carbon-dioxide ligase (ADP-forming) (EC 6.4.1.3), no gene assigned.
- L-methylmalonyl-CoA <=> D-methylmalonyl-CoA in the cytosol. (R)-2-Methyl-3-oxopropanoyl-CoA 2-epimerase (EC 5.1.99.1), no gene assigned.
- H2O + NAD + 3-Oxo-2-methylpropanoate => NADH + 2 H+ + Methylmalonate in the cytosol. (S)-Methylmalonate semialdehyde:NAD+ oxidoreductase (EC 1.2.1.3), no gene assigned.